Pathway: Pyruvate metabolism - Falsirhodobacter algicola
KEGG pathway fap00620
Organism: Falsirhodobacter algicola (Prokaryotes > Bacteria > Alphaproteobacteria > Falsirhodobacter)
Derived from the reference map by orthology, which does not show that the pathway is active here.
Class: Metabolism > Carbohydrate metabolism

## Pyruvate oxidation, pyruvate => acetyl-CoA (module M00307, complete in this genome)
1) Pyruvate + Thiamin diphosphate => 2-(alpha-Hydroxyethyl)thiamine diphosphate. Pyruvate + Thiamin diphosphate <=> 2-(alpha-Hydroxyethyl)thiamine diphosphate + CO2 (R00014, EC 1.2.4.1). Catalysed by pyruvate dehydrogenase E1 component subunit alpha: pdhA (GR316_03130); pyruvate dehydrogenase E1 component subunit beta: GR316_03125.
2) 2-(alpha-Hydroxyethyl)thiamine diphosphate + Enzyme N6-(lipoyl)lysine <=> [Dihydrolipoyllysine-residue acetyltransferase] S-acetyldihydrolipoyllysine + Thiamin diphosphate (R03270, EC 1.2.4.1). Catalysed by pyruvate dehydrogenase E1 component subunit alpha: pdhA; pyruvate dehydrogenase E1 component subunit beta: GR316_03125.
3) [Dihydrolipoyllysine-residue acetyltransferase] S-acetyldihydrolipoyllysine <=> Acetyl-CoA + Enzyme N6-(dihydrolipoyl)lysine. Acetyl-CoA + Enzyme N6-(dihydrolipoyl)lysine <=> CoA + [Dihydrolipoyllysine-residue acetyltransferase] S-acetyldihydrolipoyllysine (R02569, EC 2.3.1.12). Catalysed by pyruvate dehydrogenase E2 component (dihydrolipoyllysine-residue acetyltransferase): GR316_03120.
* Alternative to steps 1-3: Pyruvate => Acetyl-CoA. Pyruvate + CoA + NAD+ <=> Acetyl-CoA + CO2 + NADH + H+ (R00209, EC 1.2.1.104). Catalysed by pyruvate dehydrogenase E1 component subunit alpha: pdhA; pyruvate dehydrogenase E1 component subunit beta: GR316_03125; dihydrolipoyl dehydrogenase: lpdA (GR316_00410), GR316_02600, lpdA (GR316_04125); pyruvate dehydrogenase E2 component (dihydrolipoyllysine-residue acetyltransferase): GR316_03120.
4) Enzyme N6-(dihydrolipoyl)lysine <=> Enzyme N6-(lipoyl)lysine. Enzyme N6-(dihydrolipoyl)lysine + NAD+ <=> Enzyme N6-(lipoyl)lysine + NADH + H+ (R07618, EC 1.8.1.4). Catalysed by dihydrolipoyl dehydrogenase: lpdA, GR316_02600.

## CAM (Crassulacean acid metabolism), light (module M00169, complete in this genome)
1) (S)-Malate <=> Pyruvate + CO2. (S)-Malate + NADP+ <=> Pyruvate + CO2 + NADPH + H+ (R00216, EC 1.1.1.40). Catalysed by malate dehydrogenase (oxaloacetate-decarboxylating)(NADP+): GR316_10895.
2) Pyruvate <=> Phosphoenolpyruvate. ATP + Pyruvate + Orthophosphate <=> AMP + Phosphoenolpyruvate + Diphosphate (R00206, EC 2.7.9.1). Catalysed by pyruvate, orthophosphate dikinase: GR316_00585.

## Further reactions
* Oxaloacetate <=> (S)-Malate. (S)-Malate + NAD+ <=> Oxaloacetate + NADH + H+ (R00342, EC 1.1.1.37). Catalysed by malate dehydrogenase: mdh (GR316_00370).
* Phosphoenolpyruvate => Pyruvate. ATP + Pyruvate <=> ADP + Phosphoenolpyruvate (R00200, EC 2.7.1.40). Catalysed by pyruvate kinase: pyk (GR316_06330).
* Acetate <=> Acetyl adenylate. ATP + Acetate <=> Diphosphate + Acetyl adenylate (R00316, EC 6.2.1.1). Catalysed by acetyl-CoA synthetase: acs (GR316_00060).
* Acetyl adenylate <=> Acetyl-CoA. Acetyl adenylate + CoA <=> AMP + Acetyl-CoA (R00236, EC 6.2.1.1). Catalysed by acetyl-CoA synthetase: acs.
* Acetyl-CoA => (S)-Malate. (S)-Malate + CoA <=> Acetyl-CoA + H2O + Glyoxylate (R00472, EC 2.3.3.9). Catalysed by malate synthase: GR316_04460.
* Pyruvate => Oxaloacetate. ATP + Pyruvate + HCO3- <=> ADP + Orthophosphate + Oxaloacetate (R00344, EC 6.4.1.1). Catalysed by pyruvate carboxylase: GR316_12610.
* Acetyl-CoA => Malonyl-CoA. ATP + Acetyl-CoA + HCO3- <=> ADP + Orthophosphate + Malonyl-CoA (R00742, EC 6.4.1.2). Catalysed by acetyl-CoA carboxylase, biotin carboxylase subunit: accC (GR316_04210); acetyl-CoA carboxylase carboxyl transferase subunit alpha: GR316_06300; acetyl-CoA carboxylase carboxyl transferase subunit beta: GR316_09590; acetyl-CoA carboxylase biotin carboxyl carrier protein: accB (GR316_04205).
* Acetyl-CoA => alpha-Isopropylmalate. alpha-Isopropylmalate + CoA <=> Acetyl-CoA + 3-Methyl-2-oxobutanoic acid + H2O (R01213, EC 2.3.3.13). Catalysed by 2-isopropylmalate synthase: GR316_10635.
* (R)-Lactate => Pyruvate. (R)-Lactate + 2 Ferricytochrome c <=> Pyruvate + 2 Ferrocytochrome c + 2 H+ (R00197, EC 1.1.2.4). Catalysed by D-lactate dehydrogenase (cytochrome): GR316_08100.
* Oxaloacetate <=> Phosphoenolpyruvate. ATP + Oxaloacetate <=> ADP + Phosphoenolpyruvate + CO2 (R00341, EC 4.1.1.49). Catalysed by phosphoenolpyruvate carboxykinase (ATP): GR316_09805.
* Phosphoenolpyruvate => Pyruvate. Nucleoside triphosphate + Pyruvate <=> NDP + Phosphoenolpyruvate (R02320, EC 2.7.1.40). Catalysed by pyruvate kinase: pyk.
* (S)-Malate <=> Fumarate. (S)-Malate <=> Fumarate + H2O (R01082, EC 4.2.1.2). Catalysed by fumarate hydratase, class II: fumC (GR316_05930).
* Ethanol <=> Acetaldehyde. Ethanol + NAD+ <=> Acetaldehyde + NADH + H+ (R00754, EC 1.1.1.1). Catalysed by S-(hydroxymethyl)glutathione dehydrogenase / alcohol dehydrogenase: GR316_00905.
* (R)-S-Lactoylglutathione => (R)-Lactate. (R)-S-Lactoylglutathione + H2O <=> Glutathione + (R)-Lactate (R01736, EC 3.1.2.6). Catalysed by hydroxyacylglutathione hydrolase: gloB (GR316_05590).
* (R)-Lactaldehyde <=> Methylglyoxal. (R)-Lactaldehyde + NAD+ <=> Methylglyoxal + NADH + H+ (R02527, EC 1.1.1.79). Catalysed by glyoxylate/hydroxypyruvate reductase: GR316_10605, GR316_12560.
* (R)-S-Lactoylglutathione <=> Methylglyoxal. (R)-S-Lactoylglutathione <=> Glutathione + Methylglyoxal (R02530, EC 4.4.1.5). Catalysed by lactoylglutathione lyase: GR316_03840, GR316_13070.
* Ethanol => Acetaldehyde. Ethanol + Ubiquinone <=> Acetaldehyde + Ubiquinol (R09479, EC 1.1.5.5). Catalysed by alcohol dehydrogenase (quinone), cytochrome c subunit: GR316_11525.

## Compounds on the reference map, across all species
Pyruvate; Acetyl-CoA; Acetate; Oxaloacetate; Succinate; Formate; Thiamin diphosphate; Phosphoenolpyruvate; Malonyl-CoA; Acetaldehyde; Fumarate; (S)-Malate; (S)-Lactate; Acetyl phosphate; (R)-Lactate; Acetoacetyl-CoA; (S)-Lactaldehyde; Ethanol; Methylglyoxal; (R)-Lactaldehyde; (R)-2-Hydroxybutane-1,2,4-tricarboxylate; (R)-2-Ethylmalate; alpha-Isopropylmalate; Acetylenedicarboxylate; (R)-S-Lactoylglutathione; 2-Hydroxyethylenedicarboxylate; 2-(alpha-Hydroxyethyl)thiamine diphosphate; Acetyl adenylate; 2-Propylmalate; Enzyme N6-(lipoyl)lysine; Enzyme N6-(dihydrolipoyl)lysine; [Dihydrolipoyllysine-residue acetyltransferase] S-acetyldihydrolipoyllysine

## Modules complete in this genome
* Pyruvate oxidation, pyruvate => acetyl-CoA (M00307)
* CAM (Crassulacean acid metabolism), light (M00169)

## Related pathways
* Glycolysis / Gluconeogenesis; Citrate cycle (TCA cycle); Fatty acid biosynthesis; Alanine, aspartate and glutamate metabolism; Glycine, serine and threonine metabolism; Valine, leucine and isoleucine biosynthesis; Lysine biosynthesis; Glyoxylate and dicarboxylate metabolism; Propanoate metabolism; Butanoate metabolism; Nicotinate and nicotinamide metabolism
